# Ascorbate and aldarate metabolism - Pseudosulfitobacter sp. DSM 107133
KEGG pathway psdm00053
Organism: Pseudosulfitobacter sp. DSM 107133
Genes are placed on KEGG's reference pathway by orthology. The organism may not use every step.
Only part of this genome's gene assignments is listed here.
Class: Metabolism > Carbohydrate metabolism

Reactions
- UDP-glucose => UDP-glucuronate. UDP-glucose + H2O + 2 NAD+ <=> UDP-glucuronate + 2 NADH + 2 H+ (R00286, EC 1.1.1.22). Catalysed by UDPglucose 6-dehydrogenase: rkpK (DSM107133_04030).
- L-Gulonate <=> L-Gulono-1,4-lactone. L-Gulono-1,4-lactone + H2O <=> L-Gulonate (R02933, EC 3.1.1.17). Catalysed by gluconolactonase: gnl (DSM107133_04951).

Modules complete in this genome
- UDP-GlcA/GalA biosynthesis, UDP-Glc => UDP-GlcA => UDP-GalA (M00999)
